# Fatty Acid Biosynthesis (SMP0437246)

Organism: Bacteroides sp. 1_1_30
Category: Metabolite Pathway / Metabolic
Propagated by homology from SMP0000919

## Summary
The fatty acid biosynthesis starts from acetyl-CoA reacting either with a holo-[acp] through a 3-oxoacyl-[acp] synthase 3 resulting in an acetyl-[acp] or react with hydrogen carbonate through an ATP driven acetyl-CoA carboxylase resulting in a malonyl-CoA. Malonyl-CoA reacts with a holo-acp] through a malonyl-CoA-ACP transacylase resulting in a malonyl-[acp]. This compound can react with a KASI protein resulting in an acetyl-[acp]. A malonyl-[acp] can also react with an acetyl-[acp] through KASI and KASII or with acetyl-CoA through a beta-ketoacyl-ACP synthase to produce an acetoacetyl-[acp]. An acetoacetyl-[acp] is also known as a 3-oxoacyl-[acp]. A 3-oxoacyl-[acp] is reduced through a NDPH mediated 3-oxoacyl-[acp] reductase resulting in a (3R)-3-hydroxyacyl-[acp] (R3 hydroxydecanoyl-[acp]) which can either join the fatty acid metabolism, be dehydrated by an 3R-hydroxymyristoyl-[acp] dehydratase to produce a trans-2-enoyl-[acp] or be dehydrated by a hydroxydecanoyl-[acp] to produce a trans-delta2 decenoyl-[acp]. Trans-2-enoyl-[acp] is reduced by a NADH driven enoyl-[acp] reductase resulting in a 2,3,4-saturated fatty acyl-[acp]. This product then reacts with malonyl-[acp] through KASI and KASII resulting in a holo-acyl carrier protein and a 3- oxoacyl-[acp]. Trans-delta2 decenoyl-[acp] reacts with a 3-hydroxydecanoyl-[acp] dehydrase producing a cis-delta 3-decenoyl-ACP. This product then reacts with KASI to produce a 3-oxo-cis-delta5-dodecenoyl-[acp], which in turn is reduced by a NADPH driven 3-oxoacyl-[acp] resulting in a 3R-hydroxy cis delta5-dodecenoyl-acp. This product is dehydrated by a (3R)-hydroxymyristoyl-[acp] dehydratase resulting in a trans-delta 3- cis-delta 5-dodecenoyl-[acp] which in turn is reduced by a NADH driven enoyl-[acp] reductase resulting in a cis-delta5-dodecenoyl-acp which becomes a metabolite of fatty acid metabolism

## Compounds and other labels in the diagram
(3R)-3-Hydroxyacyl-[acyl-carrier protein] ; 2,3,4-saturated fatty acyl-[acp] ; 3-oxo-cis-Δ5-dodecenoyl-[acp] ; 3-Oxoacyl-[acyl-carrier protein]; a (3R)-hydroxy cis Δ5-dodecenoyl-[acp]; acetoacetyl-[acp]; Acetyl-CoA; a holo-[acyl-carrier protein]; a malonyl-[acp]; an (R)-3-hydroxydecanoyl-[acp] ; an acetyl-[acp]; a trans-Δ2-decenoyl-[acp] ; cis-Δ3-decenoyl-ACP; cis-Δ5-dodecenoyl-[acp] ; Fatty acid; Malonyl-CoA; NADH; NAD  H+; NADP; NADPH; Protein; trans-2-enoyl-[acyl-carrier protein]; trans-Δ3-cis-Δ5-dodecenoyl-[acp]

## Reactions among these elements
1. 3-Oxoacyl-[acyl-carrier protein] + Hydrogen Ion + NADPH => NADP + (3R)-3-Hydroxyacyl-[acyl-carrier protein] ; enzyme: 3-oxoacyl-[acyl-carrier-protein] reductase
2. 3-Oxoacyl-[acyl-carrier protein] + NADPH + Hydrogen Ion => (3R)-3-Hydroxyacyl-[acyl-carrier protein]  + NADPH; enzyme: 3-oxoacyl-[acyl-carrier-protein] reductase
3. 3-oxo-cis-Δ5-dodecenoyl-[acp]  + Hydrogen Ion + NADPH => NADP + a (3R)-hydroxy cis Δ5-dodecenoyl-[acp]; enzyme: 3-oxoacyl-[acyl-carrier-protein] reductase